Organism: Secale cereale
Source: MapMan bin assignment (PLAZA 5.0)

Genes assigned to this bin (7):
GWHGASIY002085, GWHGASIY026604, GWHGASIY026605, GWHGASIY028273, GWHGASIY029888, GWHGASIY029896, GWHGASIY033362

MapMan bin: Cell cycle organisation > cell cycle control > cyclin-dependent regulation > cyclin-dependent protein kinase inhibitor activities > inhibitor (KRP/ICK)
Identifier: 13.1.1.3.1
Parent bin: Cell cycle organisation > cell cycle control > cyclin-dependent regulation > cyclin-dependent protein kinase inhibitor activities
